PlantSEED subsystem: Cardiolipin biosynthesis

Organism: Phaseolus vulgaris. PlantSEED functional roles with their genes and reactions; genes were assigned by protein similarity to curated Arabidopsis enzymes.

CDP-diacylglycerol--glycerol-3-phosphate 3-phosphatidyltransferase (EC 2.7.8.5)
  genes: Phvul.007G005600.1, Phvul.008G000300.1
  Glycerol-3-phosphate + CDP-1,2-dipalmitoylglycerol <=> CMP + H+ + 1,2-dipalmitoyl-phosphatidylglycerol-phosphate
  Glycerol-3-phosphate + CDP-1-18:1(9Z)-2-16:0-glycerol <=> CMP + H+ + phosphatidylglycerophosphate (1-18:1(9Z), 2-16:1)
Cardiolipin synthetase (EC 2.7.8.-)
  genes: Phvul.003G077300.1
  CDPDIACYLGLYCEROL + L-1-PHOSPHATIDYL-GLYCEROL <=> CMP + H+ + CARDIOLIPIN

Class: Lipids

MetaCyc pathways covered: cardiolipin biosynthesis II